# Protein biosynthesis > organelle machinery > mitochondrial ribosome > large ribosomal subunit proteome > component mtRPL23

Organism: Trifolium pratense
Source: MapMan bin assignment (PLAZA 5.0)

Genes assigned to this bin (3):
- TPR.G17855
- TPR.G17173
- TPR.G6292

Identifier: 17.7.1.1.22
Parent bin: Protein biosynthesis > organelle machinery > mitochondrial ribosome > large ribosomal subunit proteome
